Polycyclic aromatic hydrocarbon degradation in Geobacillus kaustophilus (strain HTA426)
Subsystem of Path2Models BMID000000140432, a genome-scale metabolic model of Geobacillus kaustophilus (strain HTA426). It holds 3 reactions and 3 genes.
The model assigns no subsystems; reactions are grouped by the KEGG pathway of their KEGG reaction, so a group may be only a fragment of its pathway. Arrows are two-way because the pipeline did not curate directions.

1. R05657, EC 2.1.1.-
   1-phenanthrol + CH3-R <=> L-argininium(1+) + 1-methoxyphenanthrene  (intracellular)
   Genes: GK0357 or GK0429 or GK1416
   KEGG R05657

2. R09180, EC 2.1.1.-
   CH3-R + 1-Hydroxy-6-methoxypyrene <=> 1,6-Dimethoxypyrene + L-argininium(1+)  (intracellular)
   Genes: GK0357 or GK0429 or GK1416
   KEGG R09180

3. R09177, EC 2.1.1.-
   H(+) + S-adenosyl-L-homocysteine + 1-Methoxypyrene <=> S-adenosyl-L-methionine + 1-Hydroxypyrene  (intracellular)
   Genes: GK0357 or GK0429 or GK1416
   KEGG R09177

Genes: GK0357, GK0429, GK1416